XMP biosynthesis via de novo pathway in Mucilaginibacter oryzae

Class: Purine metabolism. Proteins placed by automatic annotation (unreviewed entries).

Sub-pathway: XMP from IMP
Step 1 of 1: IMP dehydrogenase (EC 1.1.1.205). Genes: guaB (LX99_02896, A0A316H997)
  IMP + NAD(+) + H2O = XMP + NADH + H(+) [RHEA:11708]
